# Ptpn2
Organism: Mus musculus (translated from human by orthology)
Evidence: text mining, prediction, high-throughput screens or automatic expansion of pathway diagrams; not curated as such by hand
Identifier: Q06180
Protein name: Tyrosine-protein phosphatase non-receptor type 2

Text-mined or predicted regulation:
- Stat5a (Signal transducer and activator of transcription 5A) induces transcription of Ptpn2 [ExTRI; PMID 11773439]
- Transcription factors without a cited paper, each regulates transcription of Ptpn2: Batf [ARACNe-GTEx, ReMap, DoRothEA confidence C]; Bcl6, Bmal1, Hoxa9, Irf4, Myb, Rbpj, Runx3, Sox9, Stat5b, Terf2, Thap1 [ReMap, DoRothEA confidence D]; Cebpa, Ctcf, E2f1, E2f4, Egr1, Ets1, Fos, Foxa1, Gata2, Gata3, Hnf4a, Mitf, Spi1, Tfap2c [PAZAR, DoRothEA confidence D]; Ebf1 [ENCODE-proximal]; Runx1 [ARACNe-GTEx, PAZAR, DoRothEA confidence D]; Stat1 [PAZAR, ReMap, DoRothEA confidence B]